Fatty acid beta-oxidation in Takifugu flavidus

Class: Lipid metabolism. Proteins placed by automatic annotation (unreviewed entries).

Member: carnitine O-palmitoyltransferase (EC 2.3.1.21). Genes: D4764_18G0000860 (A0A5C6NT49), D4764_13G0002800 (A0A5C6PA68), D4764_13G0011070 (A0A5C6PAJ1), D4764_01G0011660 (A0A5C6PRK5)
  (R)-carnitine + hexadecanoyl-CoA = O-hexadecanoyl-(R)-carnitine + CoA [RHEA:12661]
Member: enoyl-CoA hydratase (EC 4.2.1.17); long-chain-3-hydroxyacyl-CoA dehydrogenase (EC 1.1.1.211). Genes: D4764_16G0003000 (A0A5C6NWY7)
  a (3S)-3-hydroxyacyl-CoA = a (2E)-enoyl-CoA + H2O [RHEA:16105]
  a 4-saturated-(3S)-3-hydroxyacyl-CoA = a (3E)-enoyl-CoA + H2O [RHEA:20724]
  (3S)-hydroxyhexadecanoyl-CoA + NAD(+) = 3-oxohexadecanoyl-CoA + NADH + H(+) [RHEA:31159]
  (3S)-hydroxydecanoyl-CoA + NAD(+) = 3-oxodecanoyl-CoA + NADH + H(+) [RHEA:31187]
  (3S)-hydroxyoctanoyl-CoA + NAD(+) = 3-oxooctanoyl-CoA + NADH + H(+) [RHEA:31195]
  (3S)-hydroxyhexadecanoyl-CoA = (2E)-hexadecenoyl-CoA + H2O [RHEA:31163]
  (3S)-3-hydroxydodecanoyl-CoA = (2E)-dodecenoyl-CoA + H2O [RHEA:31075]
  (3S)-hydroxyoctanoyl-CoA = (2E)-octenoyl-CoA + H2O [RHEA:31199]
  (3S)-hydroxytetradecanoyl-CoA + NAD(+) = 3-oxotetradecanoyl-CoA + NADH + H(+) [RHEA:31167]
  (3S)-3-hydroxydodecanoyl-CoA + NAD(+) = 3-oxododecanoyl-CoA + NADH + H(+) [RHEA:31179]
  1'-[1,2-di-(9Z,12Z-octadecadienoyl)-sn-glycero-3-phospho]-3'-[1-(9Z,12Z-octadecadienoyl)-sn-glycero-3-phospho]-glycerol + hexadecanoyl-CoA = 1'-[1,2-di-(9Z,12Z-octadecadienoyl)-sn-glycero-3-phospho]-3'-[1-(9Z,12Z-octadecadienoyl)-2-hexadecanoyl-sn-glycero-3-phospho]-glycerol + CoA [RHEA:43680]
  1'-[1,2-di-(9Z,12Z-octadecadienoyl)-sn-glycero-3-phospho]-3'-[1-(9Z,12Z-octadecadienoyl)-sn-glycero-3-phospho]-glycerol + (9Z)-octadecenoyl-CoA = 1'-[1,2-di-(9Z,12Z-octadecadienoyl)-sn-glycero-3-phospho]-3'-[1-(9Z,12Z-octadecadienoyl)-2-(9Z-octadecenoyl)-sn-glycero-3-phospho]-glycerol + CoA [RHEA:43676]
  1'-[1,2-di-(9Z,12Z-octadecadienoyl)-sn-glycero-3-phospho]-3'-[1-(9Z,12Z-octadecadienoyl)-sn-glycero-3-phospho]-glycerol + (9Z,12Z)-octadecadienoyl-CoA = 1',3'-bis-[1,2-di-(9Z,12Z-octadecadienoyl)-sn-glycero-3-phospho]-glycerol + CoA [RHEA:43672]
  a long-chain (3S)-3-hydroxy fatty acyl-CoA + NAD(+) = a long-chain 3-oxo-fatty acyl-CoA + NADH + H(+) [RHEA:52656]
Member: carnitine O-octanoyltransferase (EC 2.3.1.137). Genes: D4764_10G0002590 (A0A5C6PJZ5)
  octanoyl-CoA + (R)-carnitine = O-octanoyl-(R)-carnitine + CoA [RHEA:17177]
  4,8-dimethylnonanoyl-CoA + (R)-carnitine = O-4,8-dimethylnonanoyl-(R)-carnitine + CoA [RHEA:44860]
Member: 3-hydroxyacyl-CoA dehydrogenase (EC 1.1.1.35); enoyl-CoA hydratase (EC 4.2.1.17); Delta(3)-Delta(2)-enoyl-CoA isomerase (EC 5.3.3.8). Genes: D4764_01G0005340 (A0A5C6PP43)
  a (3S)-3-hydroxyacyl-CoA + NAD(+) = a 3-oxoacyl-CoA + NADH + H(+) [RHEA:22432]
  a 4-saturated-(3S)-3-hydroxyacyl-CoA = a (3E)-enoyl-CoA + H2O [RHEA:20724]
  a (3E)-enoyl-CoA = a 4-saturated (2E)-enoyl-CoA [RHEA:45228]
  a (3Z)-enoyl-CoA = a 4-saturated (2E)-enoyl-CoA [RHEA:45900]
  (3S)-hydroxyhexadecanoyl-CoA + NAD(+) = 3-oxohexadecanoyl-CoA + NADH + H(+) [RHEA:31159]
  (3S)-hydroxyhexanoyl-CoA = (2E)-hexenoyl-CoA + H2O [RHEA:30547]
  (3S)-hydroxydecanoyl-CoA = (2E)-decenoyl-CoA + H2O [RHEA:31191]
  (3S)-hydroxydecanoyl-CoA + NAD(+) = 3-oxodecanoyl-CoA + NADH + H(+) [RHEA:31187]
  (3E)-decenoyl-CoA = (2E)-decenoyl-CoA [RHEA:45752]
  (3E)-hexenoyl-CoA = (2E)-hexenoyl-CoA [RHEA:45736]
  (3S)-hydroxyhexadecanoyl-CoA = (2E)-hexadecenoyl-CoA + H2O [RHEA:31163]
  (3E,5Z)-tetradecadienoyl-CoA = (2E,5Z)-tetradecadienoyl-CoA [RHEA:47464]
  (3E,5Z)-octadienoyl-CoA = (2E,5Z)-octadienoyl-CoA [RHEA:49932]
  (3Z)-hexenoyl-CoA = (2E)-hexenoyl-CoA [RHEA:45748]
  (2S,3S)-3-hydroxy-2-methylbutanoyl-CoA = (2E)-2-methylbut-2-enoyl-CoA + H2O [RHEA:31119]
  (3S)-hydroxyhexadecanedioyl-CoA + NAD(+) = 3-oxohexadecanedioyl-CoA + NADH + H(+) [RHEA:40267]
  (2E)-hexadecenedioyl-CoA + H2O = (3S)-hydroxyhexadecanedioyl-CoA [RHEA:40259]
Member. Genes: D4764_0211290 (A0A5C6MEC3)
  4,8-dimethylnonanoyl-CoA + (R)-carnitine = O-4,8-dimethylnonanoyl-(R)-carnitine + CoA [RHEA:44860]
Member. Genes: D4764_12G0000660 (A0A5C6PBW2)
  (3E,5Z)-octadienoyl-CoA = (2E,4E)-octadienoyl-CoA [RHEA:45244]
  (3E,5Z,8Z,11Z,14Z)-eicosapentaenoyl-CoA = (2E,4E,8Z,11Z,14Z)-eicosapentaenoyl-CoA [RHEA:45224]
